Tetrahydrofolylpolyglutamate biosynthesis in Heligmosomoides polygyrus

Class: Cofactor biosynthesis. Proteins placed by automatic annotation (unreviewed entries).

Other members. Genes: A0A3P7ZPZ9
